MapMan bin: Vesicle trafficking > post-Golgi trafficking > vesicle tethering > RAB5-RAB7-dependent pathway > MON1-CCZ1 RAB7 nucleotide exchange factor complex
Species: Lotus japonicus
Database: MapMan bin assignment (PLAZA 5.0)
Identifier: 22.3.4.5.5
Parent bin: Vesicle trafficking > post-Golgi trafficking > vesicle tethering > RAB5-RAB7-dependent pathway
Child terms with annotated genes: Vesicle trafficking > post-Golgi trafficking > vesicle tethering > RAB5-RAB7-dependent pathway > MON1-CCZ1 RAB7 nucleotide exchange factor complex > component MON1/SAND (2); Vesicle trafficking > post-Golgi trafficking > vesicle tethering > RAB5-RAB7-dependent pathway > MON1-CCZ1 RAB7 nucleotide exchange factor complex > component CCZ1 (1)

Vesicle trafficking > post-Golgi trafficking > vesicle tethering > RAB5-RAB7-dependent pathway > MON1-CCZ1 RAB7 nucleotide exchange factor complex > component MON1/SAND (2):
Lj3g0004290, Lj3g0015527

Vesicle trafficking > post-Golgi trafficking > vesicle tethering > RAB5-RAB7-dependent pathway > MON1-CCZ1 RAB7 nucleotide exchange factor complex > component CCZ1 (1):
- Lj4g0026003
